Pathway: Carbon fixation in photosynthetic organisms - Methylacidiphilum infernorum
KEGG pathway min00710
Organism: Methylacidiphilum infernorum (Prokaryotes > Bacteria > Verrucomicrobiota > Methylacidiphilum)
Projected from a reference pathway through KEGG orthologs, so not all of it need apply to this organism.
Class: Metabolism > Energy metabolism

## Reductive pentose phosphate cycle (Calvin cycle) (module M00165, complete in this genome)
1) CO2 + D-Ribulose 1,5-bisphosphate => 3-Phospho-D-glycerate. D-Ribulose 1,5-bisphosphate + CO2 + H2O <=> 2 3-Phospho-D-glycerate (R00024, EC 4.1.1.39). Catalysed by ribulose-bisphosphate carboxylase large chain: rbcL (Minf_1264); ribulose-bisphosphate carboxylase small chain: rbcS (Minf_1263).
2) 3-Phospho-D-glycerate => 3-Phospho-D-glyceroyl phosphate. ATP + 3-Phospho-D-glycerate <=> ADP + 3-Phospho-D-glyceroyl phosphate (R01512, EC 2.7.2.3). Catalysed by phosphoglycerate kinase: pgk (Minf_1032).
3) 3-Phospho-D-glyceroyl phosphate => D-Glyceraldehyde 3-phosphate. D-Glyceraldehyde 3-phosphate + Orthophosphate + NAD+ <=> 3-Phospho-D-glyceroyl phosphate + NADH + H+ (R01061, EC 1.2.1.12). Catalysed by glyceraldehyde 3-phosphate dehydrogenase (phosphorylating): gapA (Minf_1033).
4) D-Glyceraldehyde 3-phosphate <=> Glycerone phosphate (R01015, EC 5.3.1.1). Catalysed by triosephosphate isomerase (TIM): tpiA (Minf_1031).
5) D-Glyceraldehyde 3-phosphate + Glycerone phosphate => D-Fructose 1,6-bisphosphate. D-Fructose 1,6-bisphosphate <=> Glycerone phosphate + D-Glyceraldehyde 3-phosphate (R01068, EC 4.1.2.13). Catalysed by fructose-bisphosphate aldolase, class II: fba (Minf_0287).
6) D-Fructose 1,6-bisphosphate => D-Fructose 6-phosphate. D-Fructose 1,6-bisphosphate + H2O <=> D-Fructose 6-phosphate + Orthophosphate (R00762, EC 3.1.3.11). Catalysed by fructose-1,6-bisphosphatase II: glpX (Minf_1359); fructose-1,6-bisphosphatase I: fbp (Minf_1684).
7) D-Fructose 6-phosphate + D-Glyceraldehyde 3-phosphate <=> D-Erythrose 4-phosphate + D-Xylulose 5-phosphate (R01067, EC 2.2.1.1). Catalysed by transketolase: tktA (Minf_1260).
8) D-Erythrose 4-phosphate + Glycerone phosphate => Sedoheptulose 1,7-bisphosphate. Sedoheptulose 1,7-bisphosphate <=> Glycerone phosphate + D-Erythrose 4-phosphate (R01829, EC 4.1.2.13). Catalysed by fructose-bisphosphate aldolase, class II: fba.
9) From the product of step 7: D-Erythrose 4-phosphate + D-Fructose 6-phosphate => Sedoheptulose 7-phosphate + D-Glyceraldehyde 3-phosphate. Sedoheptulose 7-phosphate + D-Glyceraldehyde 3-phosphate <=> D-Erythrose 4-phosphate + D-Fructose 6-phosphate (R08575, EC 2.2.1.2). Catalysed by transaldolase: mipB (Minf_1118), mipB (Minf_1265).
10) From the product of step 8: Sedoheptulose 1,7-bisphosphate => Sedoheptulose 7-phosphate. Reaction R01845. No gene is listed for this step.
11) Sedoheptulose 7-phosphate + D-Glyceraldehyde 3-phosphate <=> D-Ribose 5-phosphate + D-Xylulose 5-phosphate (R01641, EC 2.2.1.1). Catalysed by transketolase: tktA.
12) D-Ribose 5-phosphate <=> D-Ribulose 5-phosphate (R01056, EC 5.3.1.6). Catalysed by ribose 5-phosphate isomerase B: rpiB (Minf_0197).
13) From the product of step 11: D-Xylulose 5-phosphate => D-Ribulose 5-phosphate. D-Ribulose 5-phosphate <=> D-Xylulose 5-phosphate (R01529, EC 5.1.3.1). Catalysed by ribulose-phosphate 3-epimerase: rpe (Minf_0606), rpe (Minf_1838).
14) D-Ribulose 5-phosphate => D-Ribulose 1,5-bisphosphate. ATP + D-Ribulose 5-phosphate <=> ADP + D-Ribulose 1,5-bisphosphate (R01523, EC 2.7.1.19). Catalysed by phosphoribulokinase: udk (Minf_1261); phosphoribulokinase: prkB (Minf_1683).

## CAM (Crassulacean acid metabolism), dark (module M00168, complete in this genome)
1) Phosphoenolpyruvate + CO2 => Oxaloacetate. Orthophosphate + Oxaloacetate <=> H2O + Phosphoenolpyruvate + CO2 (R00345, EC 4.1.1.31). Catalysed by phosphoenolpyruvate carboxylase: ppc (Minf_1739).
2) Oxaloacetate => (S)-Malate. (S)-Malate + NAD+ <=> Oxaloacetate + NADH + H+ (R00342, EC 1.1.1.37). Catalysed by malate dehydrogenase: mdh (Minf_1373).

## Further reactions
* Oxaloacetate => Phosphoenolpyruvate. ATP + Oxaloacetate <=> ADP + Phosphoenolpyruvate + CO2 (R00341, EC 4.1.1.49). Catalysed by phosphoenolpyruvate carboxykinase (ATP): pckA (Minf_0887).

## Modules complete in this genome
* CAM (Crassulacean acid metabolism), dark (M00168)
* Reductive pentose phosphate cycle (Calvin cycle) (M00165)
